Organism: Acer truncatum
Source: MapMan bin assignment (PLAZA 5.0)

Genes assigned to this bin (1):
- Atru.chr10.1272

MapMan bin: Amino acid metabolism > degradation > arginine > urease accessory protein activities > urease accessory protein (ureG)
Identifier: 4.2.1.3.3
Parent bin: Amino acid metabolism > degradation > arginine > urease accessory protein activities
